Pathway: Nicotinate and nicotinamide metabolism - Nitrospira sp. KM1
KEGG pathway nif00760
Organism: Nitrospira sp. KM1 (Prokaryotes > Bacteria > Nitrospirota > Nitrospira)
Genes are placed on KEGG's reference pathway by orthology. The organism may not use every step.
Only part of this genome's gene assignments is listed here.
Class: Metabolism > Metabolism of cofactors and vitamins

NAD biosynthesis, aspartate => quinolinate => NAD (module M00115, partly present):
1) L-Aspartate => Iminoaspartate. L-Aspartate + Oxygen <=> Iminoaspartate + Hydrogen peroxide (R00481, EC 1.4.3.16). Catalysed by L-aspartate oxidase: nadB (W02_18830).
2) Iminoaspartate => Quinolinate. Quinolinate + 2 H2O + Orthophosphate <=> Iminoaspartate + Glycerone phosphate (R04292, EC 2.5.1.72). Catalysed by quinolinate synthase: nadA (W02_33430).
3) Quinolinate => Nicotinate D-ribonucleotide. Nicotinate D-ribonucleotide + Diphosphate + CO2 <=> Quinolinate + 5-Phospho-alpha-D-ribose 1-diphosphate (R03348, EC 2.4.2.19). Catalysed by nicotinate-nucleotide pyrophosphorylase (carboxylating): nadC (W02_03130).
4) Nicotinate D-ribonucleotide <=> Deamino-NAD+. Reaction R03005.
5) Deamino-NAD+ => NAD+. ATP + Deamino-NAD+ + L-Glutamine + H2O <=> AMP + Diphosphate + NAD+ + L-Glutamate (R00257, EC 6.3.5.1). Catalysed by NAD+ synthase (glutamine-hydrolysing): nadE (W02_39260).

Further reactions:
Nicotinate D-ribonucleotide => Nicotinate D-ribonucleoside. Nicotinate D-ribonucleotide + H2O <=> Nicotinate D-ribonucleoside + Orthophosphate (R03346, EC 3.1.3.5). Catalysed by 5'-nucleotidase: W02_17720; 5'/3'-nucleotidase: surE (W02_21270).
Deamino-NAD+ => Nicotinate D-ribonucleotide. Deamino-NAD+ + H2O <=> AMP + Nicotinate D-ribonucleotide (R03004, EC 3.6.1.9). Catalysed by nucleoside triphosphate diphosphatase: mazG (W02_34680).
NAD+ => Nicotinamide D-ribonucleotide. NAD+ + H2O <=> AMP + Nicotinamide D-ribonucleotide (R00103, EC 3.6.1.9). Catalysed by nucleoside triphosphate diphosphatase: mazG.
NAD+ => NADP+. ATP + NAD+ <=> ADP + NADP+ (R00104, EC 2.7.1.23). Catalysed by NAD+ kinase: ppnK (W02_06700).
NAD+ <=> NADP+. NADPH + NAD+ <=> NADP+ + NADH (R00112, EC 1.6.1.1). Catalysed by NAD(P) transhydrogenase: sthA (W02_19700), sthA (W02_34510).
NAD+ => Nicotinamide. NAD+ + Histone N6-acetyl-L-lysine + H2O <=> Nicotinamide + Histone-L-lysine + O-Acetyl-ADP-ribose + H+ (R10633, EC 2.3.1.286). Catalysed by NAD-dependent protein deacetylase/lipoamidase: cobB (W02_03170).
NAD+ => Nicotinamide. NAD+ + Protein N6-acetyl-L-lysine + H2O <=> Nicotinamide + Protein lysine + O-Acetyl-ADP-ribose + H+ (R10634, EC 2.3.1.286). Catalysed by NAD-dependent protein deacetylase/lipoamidase: cobB.
Nicotinamide D-ribonucleotide => Nicotinamide-beta-riboside. Nicotinamide D-ribonucleotide + H2O <=> Nicotinamide-beta-riboside + Orthophosphate (R02323, EC 3.1.3.5). Catalysed by 5'-nucleotidase: W02_17720; 5'/3'-nucleotidase: surE.
